Organism: Streptomyces gardneri. Proteins placed by automatic annotation (unreviewed entries).

Member: ribonucleoside-diphosphate reductase (EC 1.17.4.1). Genes: SGA01_55370 (A0A4Y3RQU2), nrdB (SGA01_55380, A0A4Y3RT71)
  a 2'-deoxyribonucleoside 5'-diphosphate + [thioredoxin]-disulfide + H2O = a ribonucleoside 5'-diphosphate + [thioredoxin]-dithiol [RHEA:23252]

Pathway: DNA replication (genetic information processing) in Streptomyces gardneri.
